A KEGG organism pathway
Organism: Branchiostoma floridae (Florida lancelet) (Eukaryotes > Animals > other Chordates > Cephalochordates)
Projected from a reference pathway through KEGG orthologs, so not all of it need apply to this organism.

## Reaction sequence 1
Step 1: [Protein]-L-serine => (Xyl)1 (Ser)1. UDP-D-xylose + [Protein]-L-serine <=> UDP + G00154 (R05925, EC 2.4.2.26). Catalysed by protein xylosyltransferase: 118429184.
Step 2: (Xyl)1 (Ser)1 => (Gal)1 (Xyl)1 (Ser)1. UDP-D-galactose + G00154 <=> UDP + G00155 (R05926, EC 2.4.1.133). Catalysed by xylosylprotein 4-beta-galactosyltransferase: 118412888.
Step 3: (Gal)1 (Xyl)1 (Ser)1 => (Gal)2 (Xyl)1 (Ser)1. UDP-D-galactose + G00155 <=> UDP + G00156 (R05927, EC 2.4.1.134). Catalysed by galactosylxylosylprotein 3-beta-galactosyltransferase: 118410806, 118411359, 118430418.
Step 4: (Gal)2 (Xyl)1 (Ser)1 => (Gal)2 (GlcA)1 (Xyl)1 (Ser)1. UDP-D-glucuronate + G00156 <=> UDP + G00157 (R05928, EC 2.4.1.135). Catalysed by galactosylgalactosylxylosylprotein 3-beta-glucuronosyltransferase 3: 118409812.

## Reaction sequence 2
Step 1: (Gal)2 (GlcA)1 (Xyl)1 (Ser)1 => (Gal)2 (GalNAc)1 (GlcA)1 (Xyl)1 (Ser)1. UDP-N-acetyl-D-galactosamine + G00157 <=> UDP + G00158 (R05929, EC 2.4.1.174). Catalysed by chondroitin sulfate N-acetylgalactosaminyltransferase 1/2: 118410920.
Step 2: (Gal)2 (GalNAc)1 (GlcA)1 (Xyl)1 (Ser)1 => (Gal)2 (GalNAc)1 (GlcA)2 (Xyl)1 (Ser)1. UDP-D-glucuronate + G00158 <=> UDP + G00159 (R05931, EC 2.4.1.226). Catalysed by chondroitin polymerizing factor 2: 118425104; chondroitin sulfate synthase: 118409515, 118409697, 118423813, 118425687, 118425688, 118426139, 118426140, 118421734, 118409692.
Step 3: (Gal)2 (GalNAc)1 (GlcA)2 (Xyl)1 (Ser)1 => (Gal)2 (GalNAc)2 (GlcA)2 (Xyl)1 (Ser)1. UDP-N-acetyl-D-galactosamine + G00159 <=> UDP + G00160 (R05932, EC 2.4.1.175). Catalysed by chondroitin sulfate synthase: 118409515, 118409697, 118423813, 118425687, 118425688, 118426139, 118426140, 118421734, 118409692.

## Further reactions
* Chondroitin <=> Dermatan (R04104, EC 5.1.3.19). Catalysed by chondroitin-glucuronate 5-epimerase: 118417182.

## Other genes on the map
* 118404953: carbohydrate sulfotransferase 11-like [K01017; EC 2.8.2.5]
* 118407502: carbohydrate sulfotransferase 13-like [K01017; EC 2.8.2.5]
* 118430762: carbohydrate sulfotransferase 12-like [K01017; EC 2.8.2.5]
* 118430802: carbohydrate sulfotransferase 11-like [K01017; EC 2.8.2.5]
* 118430813: carbohydrate sulfotransferase 11-like isoform X1 [K01017; EC 2.8.2.5]
* 118406109: carbohydrate sulfotransferase 3-like [K01020; EC 2.8.2.17]
* 118406110: carbohydrate sulfotransferase 3-like [K01020; EC 2.8.2.17]
* 118407325: carbohydrate sulfotransferase 3-like [K01020; EC 2.8.2.17]
* 118425079: carbohydrate sulfotransferase 3-like [K01020; EC 2.8.2.17]
* 118416928: carbohydrate sulfotransferase 3-like [K01020; EC 2.8.2.17]
* 118418181: carbohydrate sulfotransferase 3-like [K01020; EC 2.8.2.17]
* 118428467: carbohydrate sulfotransferase 5-like [K01020; EC 2.8.2.17]
* 118412818: carbohydrate sulfotransferase 15-like [K08106; EC 2.8.2.33]
* 118407732: carbohydrate sulfotransferase 15-like [K08106; EC 2.8.2.33]
* 118408527: carbohydrate sulfotransferase 15-like [K08106; EC 2.8.2.33]
* 118422193: carbohydrate sulfotransferase 15-like [K08106; EC 2.8.2.33]
* 118422340: carbohydrate sulfotransferase 15-like [K08106; EC 2.8.2.33]
* 118422953: carbohydrate sulfotransferase 15-like [K08106; EC 2.8.2.33]
* 118413369: uronyl 2-sulfotransferase-like [K03193; EC 2.8.2.-]
* 118419121: uronyl 2-sulfotransferase-like [K03193; EC 2.8.2.-]
* 118419122: uronyl 2-sulfotransferase-like [K03193; EC 2.8.2.-]
* 118419123: uronyl 2-sulfotransferase-like isoform X1 [K03193; EC 2.8.2.-]
* 118419124: uronyl 2-sulfotransferase-like [K03193; EC 2.8.2.-]
* 118419412: uronyl 2-sulfotransferase-like [K03193; EC 2.8.2.-]
* 118422647: uronyl 2-sulfotransferase-like isoform X1 [K03193; EC 2.8.2.-]
* 118418852: LOW QUALITY PROTEIN: carbohydrate sulfotransferase 14-like [K08105; EC 2.8.2.35]
* 118418914: carbohydrate sulfotransferase 14-like [K08105; EC 2.8.2.35]
* 118419511: carbohydrate sulfotransferase 14-like [K08105; EC 2.8.2.35]

Name of this pathway: Glycosaminoglycan biosynthesis - chondroitin sulfate / dermatan sulfate - Branchiostoma floridae (Florida lancelet)
KEGG pathway bfo00532
Class: Metabolism > Glycan biosynthesis and metabolism

Glycosaminoglycans (GAGs) are linear polysaccharide chains consisting of repeating disaccharide units and form proteglycans by covalently attaching to their core proteins. Chondroitin sulfate (CS) is a glycosaminoglycan with the disaccharide unit of beta-D-galactosamine (GalNAc) and beta-D-glucuronic acid (GlcA), and often modified with ester-linked sulfate at certain positions. Dermatan sulfate (DS) is a modified form of CS, in which a portion of D-glucuronate residues is epimerized to L-iduronates (IdoA). CS and DS are linked to serine residues in core proteins via a linkage tetrasaccharide formed by the transfer of xylose and three more residues. The assembly process of CS is initiated by transferring GalNAc residue to the linkage tetrasaccharide. The polymerization is catalyzed by bifunctional enzymes (chondroitin synthases) possessing both beta 1,3 glucuronosyltransferase and beta 1,4 N-acetylgalactosaminyltransferase activities. Chondroitin polymerization also requires the action of the chondroitin polymerizing factor. There are various O-sulfation patterns in CS and DS, where 4-O sulfation and 6-O sulfation of GalNAc and 2-O-sulfation of the uronic acids (GlcA / IdoA) are mainly found.

## Modules complete in this genome
* Glycosaminoglycan biosynthesis, linkage tetrasaccharide (M00057)
* Glycosaminoglycan biosynthesis, chondroitin sulfate backbone (M00058)
